25 > 4 > 2 > 1 > 2
Solanum tuberosum, MapMan bin assignment (Mercator4 v7, UniTato)

Identifier: 25.4.2.1.2
Parent bin: 25 > 4 > 2 > 1

Genes assigned to this bin (2):
- Soltu.DM.11G006250
- Soltu.DM.11G006260
